Organism: Rattus norvegicus (translated from human by orthology)
Evidence: text mining, prediction, high-throughput screens or automatic expansion of pathway diagrams; not curated as such by hand

Text-mined or predicted regulation:
- Transcription factors without a cited paper, each regulates transcription of [this gene product]: A0A8I5ZMQ8, A6IHU9, Fos, Foxa1, Foxp1, Gata2, Hnf4a [PAZAR, DoRothEA confidence D]

Target: Col4a5
Identifier: A0A8I5ZZ86